Isoprenoid biosynthesis in Paludibacter propionicigenes WB4

Genome GCF_000183135.1 (Bacteroidota); 9 of 18 orthologous groups present.

- GpsA, Glycerol-3-phosphate dehydrogenase (COG0240; EC 1.1.1.94): PALPR_RS15155 (WP_013446543.1, 331 aa)
- Idi, Isopentenyldiphosphate isomerase (COG1443; EC 5.3.3.2): PALPR_RS04855 (WP_013444499.1, 177 aa), PALPR_RS07370 (WP_013444989.1, 386 aa)
- Dxr, 1-deoxy-D-xylulose 5-phosphate reductoisomerase (COG0743; EC 1.1.1.267): PALPR_RS14130 (WP_013446337.1, 387 aa)
- IspA, Geranylgeranyl pyrophosphate synthase (COG0142; EC 2.5.1.10): PALPR_RS10380 (WP_013445577.1, 325 aa), PALPR_RS10975 (WP_041620906.1, 324 aa)
- IspD, 2-C-methyl-D-erythritol 4-phosphate cytidylyltransferase (COG1211; EC 2.7.7.60): PALPR_RS11920 (WP_041620398.1, 222 aa)
- IspE, 4-diphosphocytidyl-2-C-methyl-D-erythritol 2-phosphate synthase (COG1947; EC 2.7.1.148): PALPR_RS04055 (WP_013444345.1, 272 aa)
- IspF, 2-C-methyl-D-erythritol 2,4-cyclodiphosphate synthase (COG0245; EC 4.6.1.12): PALPR_RS06545 (WP_013444825.1, 159 aa)
- IspG, 4-hydroxy-3-methylbut-2-enyl diphosphate synthase IspG/GcpE (COG0821; EC 1.17.7.1;EC 1.17.7.3): PALPR_RS13370 (WP_041620979.1, 591 aa)
- IspH, 4-Hydroxy-3-methylbut-2-enyl diphosphate reductase IspH (COG0761; EC 1.17.7.4): PALPR_RS13920 (WP_013446295.1, 293 aa)
Not found in this genome: GlpA (COG0578), DAK1 (COG2376), GldA (COG0371), PksG (COG3425), HMG1 (COG1257), ERG12 (COG1577), ERG8 (COG3890), MVD1 (COG3407), LldD (COG1304)
